Organism: Triticum aestivum
Source: MapMan bin assignment (PLAZA 5.0)

Genes assigned to this bin (3):
- TraesCS4D03G0150400
- TraesCS4B03G0183000
- TraesCS4A03G0620400

MapMan bin: DNA damage response > DNA repair polymerase activities > DNA polymerase kappa (POLK)
Identifier: 14.2.3
Parent bin: DNA damage response > DNA repair polymerase activities
